AGORA2 Veillonella magna DSM 19857: Purine catabolism
Organism: Veillonella magna DSM 19857
9 reactions and 12 genes.

1. 5aizc decarboxylase (5AIZCDC), EC 4.1.1.21
   5-amino-1-(5-phospho-D-ribosyl)imidazole-4-carboxylate + proton -> 5-amino-1-(5-phospho-D-ribosyl)imidazole + Carbon dioxide  (cytosol)
   Genes: (G344_RS0101410 and unknown gene) or G344_RS0101410
   MetaNetX MNXR81638

2. Purine-Nucleoside Phosphorylase (Deoxyadenosine) (PUNP2), EC 2.4.2.1
   2-deoxyadenosine + hydrogenphosphate <-> 2-Deoxy-D-ribose 1-phosphate + Adenine  (cytosol)
   Genes: G344_RS11280
   Rhea 27745; KEGG R02557; MetaNetX MNXR103344

3. Purine-Nucleoside Phosphorylase (Deoxyguanosine) (PUNP4), EC 2.4.2.1, 2.4.2.4
   Deoxyguanosine + hydrogenphosphate <-> 2-Deoxy-D-ribose 1-phosphate + Guanine  (cytosol)
   Genes: G344_RS11280
   Rhea 27741; KEGG R01969; MetaNetX MNXR103346

4. Purine-Nucleoside Phosphorylase (Deoxyinosine) (PUNP6), EC 2.4.2.1, 2.4.2.4
   Deoxyinosine + hydrogenphosphate <-> 2-Deoxy-D-ribose 1-phosphate + Hypoxanthine  (cytosol)
   Genes: G344_RS11280
   Rhea 27753; KEGG R02748; MetaNetX MNXR103348

5. Purine-Nucleoside Phosphorylase (Inosine) (PUNP5), EC 2.4.2.1, 2.4.2.15
   Inosine + hydrogenphosphate <-> Hypoxanthine + alpha-D-Ribose 1-phosphate  (cytosol)
   Genes: G344_RS11280
   Rhea 27649; KEGG R01863; MetaNetX MNXR103347

6. Purine-Nucleoside Phosphorylase (Guanosine) (PUNP3), EC 2.4.2.1, 2.4.2.15
   Guanosine + hydrogenphosphate <-> Guanine + alpha-D-Ribose 1-phosphate  (cytosol)
   Genes: G344_RS11280
   Rhea 13236; KEGG R02147; MetaNetX MNXR103345

7. Guanine Deaminase (GUAD), EC 3.5.4.3
   Guanine + Water + proton -> Ammonium + Xanthine  (cytosol)
   Genes: G344_RS0110095 or G344_RS0104175
   Rhea 14668; KEGG R01676; MetaNetX MNXR100464

8. xanthine phosphoribosyltransferase (XPPT), EC 2.4.2.22, 2.4.2.8
   5-Phospho-alpha-D-ribose 1-diphosphate + Xanthine -> Diphosphate + Xanthosine 5-phosphate  (cytosol)
   Genes: G344_RS0103590 or G344_RS0100870
   KEGG R02142; MetaNetX MNXR105243

9. Xanthine:NAD+ Oxidoreductase (r0502), EC 1.17.1.4
   Water + Nicotinamide adenine dinucleotide + Xanthine -> proton + Nicotinamide adenine dinucleotide - reduced + Urate  (cytosol)
   Genes: (G344_RS0105410 or G344_RS0100445 or G344_RS0102830) and (G344_RS10345 or G344_RS0102835) and (G344_RS0105410 or G344_RS0102825)
   MetaNetX MNXR5348